(R)-pantothenate biosynthesis in Streptococcus merionis

Class: Cofactor biosynthesis. Proteins placed by automatic annotation (unreviewed entries).

Sub-pathway: (R)-pantoate from 3-methyl-2-oxobutanoate
Step 2 of 2: 2-dehydropantoate 2-reductase (EC 1.1.1.169). Genes: apbA (SAMEA4412692_00859, A0A239SRL5)
  (R)-pantoate + NADP(+) = 2-dehydropantoate + NADPH + H(+) [RHEA:16233]
